Path2Models BMID000000140345: Ether lipid metabolism
Organism: Meleagris gallopavo
16 reactions and 28 genes.
The model assigns no subsystems; reactions are grouped by the KEGG pathway of their KEGG reaction, so a group may be only a fragment of its pathway. Arrows are two-way because the pipeline did not curate directions.

- 1-acylglycerone 3-phosphate + fatty alcohol ⇌ Long-chain acid anion + O-alkylglycerone phosphate in the intracellular. 1-Acyl-glycerone-3-phosphate:long-chain-alcohol O-3-phospho-2-oxopropanyltransferase (EC 2.5.1.26), encoded by AGPS. KEGG R04311.
- H2O + 2-Acyl-1-alkyl-sn-glycero-3-phosphate ⇌ 2 H(+) + phosphate + 1-alkyl-2-acyl-sn-glycerol in the intracellular. 1-Alkyl-2-acyl-sn-glycero-3-phosphate phosphohydrolase (EC 3.1.3.4), encoded by PLPP3 or PLPP2 or LPIN1 or LPIN2. KEGG R04162.
- CDP-ethanolamine(1-) + 1-alkyl-2-acyl-sn-glycerol ⇌ CMP + 1-alkyl-2-acyl-sn-glycero-3-phosphoethanolamine in the intracellular. CDPethanolamine:1-alkyl-2-acylglycerol ethanolaminephosphotransferase (EC 2.7.8.1), encoded by LOC100546243 or SELENOI or CEPT1. KEGG R06364.
- 2-acyl-1-alkyl-sn-glycero-3-phosphocholine + CMP ⇌ CDP-choline(1-) + 1-alkyl-2-acyl-sn-glycerol in the intracellular. R07389 (EC 2.7.8.2), encoded by CHPT1 or CEPT1. KEGG R07389.
- H(+) + 1-alkyl-2-acetyl-sn-glycero-3-phosphocholine + CMP ⇌ 1-alkyl-2-acetyl-sn-glycerol + CDP-choline(1-) in the intracellular. CDP-choline:1-alkyl-2-acetylglycerol cholinephosphotransferase (EC 2.7.8.2), encoded by CHPT1 or CEPT1. KEGG R04321.
- H(+) + 1-alkyl-sn-glycero-3-phosphocholine + acetate ⇌ 1-alkyl-2-acetyl-sn-glycero-3-phosphocholine + H2O in the intracellular. 1-Alkyl-2-acetyl-sn-glycero-3-phosphocholine acetohydrolase (EC 3.1.1.47), encoded by PLA2G7 or PAFAH2 or PAFAH1B1 or PAFAH1B2 or LPCAT2 or LPCAT1. KEGG R04452.
- 1-alkyl-sn-glycero-3-phosphocholine + acetyl-CoA(4-) ⇌ CoA + 1-alkyl-2-acetyl-sn-glycero-3-phosphocholine in the intracellular. Acetyl-CoA:1-alkyl-sn-glycero-3-phosphocholine 2-O-acetyltransferase (EC 2.3.1.67), encoded by LPCAT2 or LPCAT1 or PLA2G7 or PAFAH2 or PAFAH1B1 or PAFAH1B2. KEGG R03437.
- 1-alkyl-sn-glycero-3-phosphocholine + fatty acid anion ⇌ 2-acyl-1-alkyl-sn-glycero-3-phosphocholine + H2O in the intracellular. Plasmanylcholine 2-acylhydrolase (EC 3.1.1.4), encoded by PLA2G10 or PLA2G4F or PLA2G4F or PLA2G4F or LOC100543329 or PLA2G4F or PLA2G12A or PLA2G12B or LOC100542789 or PLA2G4A or PLA2G6 or LOC100551192 or LPCAT2 or LPCAT1. KEGG R07387.
- 1-alkyl-sn-glycero-3-phosphocholine + acyl-CoA ⇌ CoA + 2-acyl-1-alkyl-sn-glycero-3-phosphocholine in the intracellular. Acyl-CoA:1-alkyl-sn-glycero-3-phosphocholine O-acyltransferase (EC 2.3.1.23, 2.3.1.63), encoded by LPCAT2 or LPCAT1 or PLA2G10 or PLA2G4F or PLA2G4F or PLA2G4F or LOC100543329 or PLA2G4F or PLA2G12A or PLA2G12B or LOC100542789 or PLA2G4A or PLA2G6 or LOC100551192. KEGG R03438.
- 1-(alk-1-enyl)-sn-glycero-3-phosphoethanolamine + fatty acid anion ⇌ 1-(alk-1-enyl)-2-acyl-sn-glycero-3-phosphoethanolamine + H2O in the intracellular. Plasmenylethanolamine 2-acylhydrolase (EC 3.1.1.4), encoded by PLA2G10 or PLA2G4F or PLA2G4F or PLA2G4F or LOC100543329 or PLA2G4F or PLA2G12A or PLA2G12B or LOC100542789 or PLA2G4A or PLA2G6 or LOC100551192. KEGG R07379.
- H(+) + 1-(alk-1-enyl)-2-acyl-sn-glycero-3-phosphoethanolamine + CMP ⇌ 1-O-(alk-1-enyl)-2-O-acylglycerol + CDP-ethanolamine(1-) in the intracellular. R07384 (EC 2.7.8.1), encoded by LOC100546243 or SELENOI or CEPT1. KEGG R07384.
- H(+) + phosphoethanolamine + 1-O-(alk-1-enyl)-2-O-acylglycerol ⇌ 1-(alk-1-enyl)-2-acyl-sn-glycero-3-phosphoethanolamine + H2O in the intracellular. Plasmenylethanolamine ethanolamine phosphohydrolase (EC 3.1.4.3), encoded by LOC100546243 or SELENOI or CEPT1. KEGG R07381.
- H(+) + 1-(alk-1-enyl)-2-acyl-sn-glycero-3-phosphoethanolamine + H2O ⇌ ethanolamine + 2-Acyl-1-(1-alkenyl)-sn-glycero-3-phosphate in the intracellular. R07385 (EC 3.1.4.4), encoded by PLD4 or PLD1. KEGG R07385.
- H(+) + H2O + 1-(alk-1-enyl)-sn-glycero-3-phosphoethanolamine ⇌ ethanolamine + 1-(1-Alkenyl)-sn-glycero-3-phosphate in the intracellular. 1-(1-Alkenyl)-sn-glycero-3-phosphoethanolamine ethanolaminehydrolase (EC 3.1.4.39), encoded by ENPP2. KEGG R07388.
- CoA + 1-(alk-1-enyl)-2-acyl-sn-glycero-3-phosphoethanolamine ⇌ acyl-CoA + 1-(alk-1-enyl)-sn-glycero-3-phosphoethanolamine in the intracellular. Acyl-CoA:1-alkenylglycerophosphoethanolamine O-acyltransferase (EC 2.3.1.121), encoded by PLA2G10 or PLA2G4F or PLA2G4F or PLA2G4F or LOC100543329 or PLA2G4F or PLA2G12A or PLA2G12B or LOC100542789 or PLA2G4A or PLA2G6 or LOC100551192. KEGG R04413.
- H2O + 1-(alk-1-enyl)-sn-glycero-3-phosphoethanolamine ⇌ H(+) + phosphoethanolamine + 1-(1-Alkenyl)-sn-glycerol in the intracellular. Lysoplasmalogen ethanolamine phosphohydrolase (EC 3.1.4.-), encoded by ENPP6. KEGG R07380.

Genes: AGPS, PLPP3, PLPP2, LPIN1, LPIN2, CHPT1, CEPT1, LOC100546243, SELENOI, PLA2G7, PAFAH2, PAFAH1B1, PAFAH1B2, LPCAT2, LPCAT1, PLA2G10, PLA2G4F, LOC100543329, PLA2G12A, PLA2G12B, LOC100542789, PLA2G4A, PLA2G6, LOC100551192, PLD4, PLD1, ENPP2, ENPP6